Organism: Halanaerobium hydrogeniformans sapolanicus, genome GCF_000166415.1 (Clostridia); 10 of 16 orthologous groups of one pathway present.

- RsmA, 16S rRNA A1518 and A1519 N6-dimethyltransferase RsmA/KsgA/DIM1 (COG0030; EC 2.1.1.182): HALSA_RS10365 (WP_013406503.1, 295 aa)
  adenosine(1518)/adenosine(1519) in 16S rRNA + 4 S-adenosyl-L-methionine = N(6)-dimethyladenosine(1518)/N(6)-dimethyladenosine(1519) in 16S rRNA + 4 S-adenosyl-L-homocysteine + 4 H(+)
- RsmB, 16S rRNA C967 or C1407 C5-methylase, RsmB/RsmF family (COG0144; EC 2.1.1.176): HALSA_RS08015 (WP_013406079.1, 444 aa)
  cytidine(967) in 16S rRNA + S-adenosyl-L-methionine = 5-methylcytidine(967) in 16S rRNA + S-adenosyl-L-homocysteine + H(+)
- RsmD, 16S rRNA G966 N2-methylase RsmD (COG0742; EC 2.1.1.171): HALSA_RS07955 (WP_013406067.1, 179 aa)
  guanosine(966) in 16S rRNA + S-adenosyl-L-methionine = N(2)-methylguanosine(966) in 16S rRNA + S-adenosyl-L-homocysteine + H(+)
- RsmE, 16S rRNA U1498 N3-methylase RsmE (COG1385; EC 2.1.1.193): HALSA_RS08575 (WP_013406182.1, 250 aa)
  uridine(1498) in 16S rRNA + S-adenosyl-L-methionine = N(3)-methyluridine(1498) in 16S rRNA + S-adenosyl-L-homocysteine + H(+)
- RsmG, 16S rRNA G527 N7-methylase RsmG (COG0357; EC 2.1.1.170): HALSA_RS12195 (WP_013406848.1, 243 aa)
  guanosine(527) in 16S rRNA + S-adenosyl-L-methionine = N(7)-methylguanosine(527) in 16S rRNA + S-adenosyl-L-homocysteine
- RmsH, 16S rRNA C1402 N4-methylase RsmH (COG0275; EC 2.1.1.199): HALSA_RS08190 (WP_013406114.1, 310 aa)
  cytidine(1402) in 16S rRNA + S-adenosyl-L-methionine = N(4)-methylcytidine(1402) in 16S rRNA + S-adenosyl-L-homocysteine + H(+)
- RsmI, 16S rRNA C1402 (ribose-2'-O) methylase RsmI (COG0313; EC 2.1.1.198): HALSA_RS01780 (WP_013404928.1, 286 aa)
  cytidine(1402) in 16S rRNA + S-adenosyl-L-methionine = 2'-O-methylcytidine(1402) in 16S rRNA + S-adenosyl-L-homocysteine + H(+)
- RimM, 16S rRNA maturation factor RimM (COG0806): HALSA_RS06900 (WP_013405874.1, 173 aa)
- RsuA, 16S rRNA U516 or 23S rRNA U2605 pseudouridylate synthase RsuA (COG1187; EC 5.4.99.19): HALSA_RS06940 (WP_013405882.1, 236 aa)
  uridine(516) in 16S rRNA = pseudouridine(516) in 16S rRNA
- YbeY, 16S rRNA maturation RNase YbeY (COG0319): HALSA_RS08530 (WP_013406173.1, 143 aa)
Not found in this genome: RsmC (COG2813), IMP4 (COG2136), Nop10 (COG2260), Tsr3 (COG2042), GAR1 (COG3277), RlmE (COG0293)

Pathway or system: 16S rRNA modification.
